Adenosylcobalamin biosynthesis in Hymenobacter roseosalivarius DSM 11622

Class: Cofactor biosynthesis. Proteins placed by automatic annotation (unreviewed entries).

Sub-pathway: adenosylcobalamin from cob(II)yrinate a,c-diamide
Step 2 of 7: corrinoid adenosyltransferase (EC 2.5.1.17). Genes: SAMN00120144_0355 (A0A1W1VVP0)
  2 cob(II)yrinate a,c diamide + reduced [electron-transfer flavoprotein] + 2 ATP = 2 adenosylcob(III)yrinate a,c-diamide + 2 triphosphate + oxidized [electron-transfer flavoprotein] + 3 H(+) [RHEA:11528]
  2 cob(II)alamin + reduced [electron-transfer flavoprotein] + 2 ATP = 2 adenosylcob(III)alamin + 2 triphosphate + oxidized [electron-transfer flavoprotein] + 3 H(+) [RHEA:28671]
